Actinobacillus genomosp. 1 CCUG22229

Carbohydrate-active enzymes of this genome, by CAZy family (locus or protein name [GenBank protein]).
Taxonomy ID: 254839
Lineage: cellular organisms; Bacteria; Pseudomonadati; Pseudomonadota; Gammaproteobacteria; Pasteurellales; Pasteurellaceae; Actinobacillus
Glycoside Hydrolases (GH) in 15 proteins; GlycosylTransferases (GT) in 36 proteins; Carbohydrate Esterases (CE) in 3 proteins; Carbohydrate-Binding Modules (CBM) in 7 proteins

GH2
  NYR62_04980 [WGE34995.1]
GH3
  NYR62_05480 (NagZ) [WGE35092.1]
GH13
  NYR62_04890 [WGE36952.1]
GH23
  NYR62_06985 (MltF) [WGE35369.1]
  NYR62_09035 (MltC) [WGE35733.1]
  NYR62_03415 [WGE36673.1]
GH31
  NYR62_01275 [WGE36275.1]
GH32
  NYR62_10580 [WGE36015.1]
GH77
  NYR62_06245 (MalQ) [WGE35238.1]
GH102
  NYR62_04095 (MltA) [WGE36801.1]
GH103
  NYR62_03235 [WGE36639.1]
GHnc
  NYR62_09385 (MltG) [WGE35799.1]
GT2
  NYR62_09345 [WGE35791.1]
  NYR62_10030 (PgaC) [WGE35914.1]
  NYR62_02325 [WGE36470.1]
  NYR62_07335 [WGE35426.1]
  NYR62_01255 [WGE36271.1]
  NYR62_07310 [WGE35423.1]
  NYR62_01250 [WGE36270.1]
  NYR62_07330 [WGE35425.1]
GT4
  NYR62_08500 [WGE35632.1]
GT5
  NYR62_01975 (GlgA) [WGE36403.1]
GT9
  NYR62_00995 [WGE36221.1]
  NYR62_07525 (RfaC) [WGE35463.1]
  NYR62_07530 (WaaF) [WGE35464.1]
  NYR62_02335 [WGE36472.1]
  NYR62_04910 [WGE36956.1]
GT19
  NYR62_00035 (LpxB) [WGE36036.1]
GT25
  NYR62_05515 [WGE35098.1]
  NYR62_04915 [WGE36957.1]
  NYR62_01240 [WGE36268.1]
GT26
  NYR62_08045 (RffM) [WGE35550.1]
GT28
  NYR62_00090 (MurG) [WGE36047.1]
GT30
  NYR62_05580 (WaaA) [WGE35111.1]
GT32
  NYR62_09740 [WGE35857.1]
GT35
  NYR62_01980 [WGE36404.1]
  NYR62_06205 (GlgP) [WGE35230.1]
GT41
  NYR62_08505 [WGE35633.1]
GT51
  NYR62_09425 (MrcB) [WGE35804.1]
  NYR62_02615 (MtgA) [WGE36975.1]
  NYR62_01040 [WGE36230.1]
GT56
  NYR62_08055 [WGE35552.1]
GT107+GT107
  NYR62_08815 [WGE35690.1]
GT119
  NYR62_00085 (FtsW) [WGE36046.1]
  NYR62_08310 (RodA) [WGE35597.1]
GT120
  NYR62_08050 (WzyE) [WGE35551.1]
GT121
  NYR62_05575 [WGE35110.1]
GT129
  NYR62_01245 [WGE36269.1]
CE4+GH153
  NYR62_10025 (PgaB) [WGE35913.1]
CE9
  NYR62_09130 (NagA) [WGE35748.1]
CE11
  NYR62_00120 (LpxC) [WGE36053.1]
CBM13
  NYR62_10150 [WGE35935.1]
CBM48+GH13
  NYR62_01965 (GlgX) [WGE36401.1]
  NYR62_01960 (GlgB) [WGE36400.1]
CBM50
  NYR62_07475 (LysM) [WGE35453.1]
  NYR62_05600 [WGE35115.1]
  NYR62_10070 [WGE35922.1]
  NYR62_10060 [WGE35920.1]